L-leucine biosynthesis in Sinorhizobium alkalisoli

Class: Amino-acid biosynthesis. Proteins placed by automatic annotation (unreviewed entries).

Sub-pathway: L-leucine from 3-methyl-2-oxobutanoate
Step 1 of 4: 2-isopropylmalate synthase (EC 2.3.3.13). Genes: leuA (A8M32_08905, A0A1E3VDF2)
  3-methyl-2-oxobutanoate + acetyl-CoA + H2O = (2S)-2-isopropylmalate + CoA + H(+) [RHEA:21524]
Step 2 of 4: 3-isopropylmalate dehydratase (EC 4.2.1.33). Genes: leuC (A8M32_12485, A0A1E3VB73), leuD (A8M32_12625, A0A1E3VBB5)
  (2R,3S)-3-isopropylmalate = (2S)-2-isopropylmalate [RHEA:32287]
Step 3 of 4: 3-isopropylmalate dehydrogenase (EC 1.1.1.85). Genes: leuB (A8M32_13290, A0A1E3VCW9)
  (2R,3S)-3-isopropylmalate + NAD(+) = 4-methyl-2-oxopentanoate + CO2 + NADH [RHEA:32271]
Step 4 of 4: branched-chain-amino-acid transaminase (EC 2.6.1.42). Genes: A8M32_18780 (A0A1E3V982)
  L-isoleucine + 2-oxoglutarate = (S)-3-methyl-2-oxopentanoate + L-glutamate [RHEA:24801]
  L-leucine + 2-oxoglutarate = 4-methyl-2-oxopentanoate + L-glutamate [RHEA:18321]
  L-valine + 2-oxoglutarate = 3-methyl-2-oxobutanoate + L-glutamate [RHEA:24813]
